A KEGG organism pathway
Organism: Nonlabens ponticola (Prokaryotes > Bacteria > Bacteroidota > Nonlabens)
Derived from the reference map by orthology, which does not show that the pathway is active here.
Only part of this genome's gene assignments is listed here.

Reaction sequence 1 (genes listed for only part of it)
(1) 5-Phospho-alpha-D-ribose 1-diphosphate + L-Glutamine => 5-Phosphoribosylamine. Reaction R01072.
(2) 5-Phosphoribosylamine => 5'-Phosphoribosylglycinamide. ATP + 5-Phosphoribosylamine + Glycine <=> ADP + Orthophosphate + 5'-Phosphoribosylglycinamide (R04144, EC 6.3.4.13). Catalysed by phosphoribosylamine---glycine ligase: purD (EJ995_02255).
(3) 5'-Phosphoribosylglycinamide => 5'-Phosphoribosyl-N-formylglycinamide. 10-Formyltetrahydrofolate + 5'-Phosphoribosylglycinamide <=> Tetrahydrofolate + 5'-Phosphoribosyl-N-formylglycinamide (R04325, EC 2.1.2.2). Catalysed by phosphoribosylglycinamide formyltransferase 1: purN (EJ995_03660).
(4) 5'-Phosphoribosyl-N-formylglycinamide => 2-(Formamido)-N1-(5'-phosphoribosyl)acetamidine. ATP + 5'-Phosphoribosyl-N-formylglycinamide + L-Glutamine + H2O <=> ADP + Orthophosphate + 2-(Formamido)-N1-(5'-phosphoribosyl)acetamidine + L-Glutamate (R04463, EC 6.3.5.3). Catalysed by phosphoribosylformylglycinamidine synthase: EJ995_08635.
(5) 2-(Formamido)-N1-(5'-phosphoribosyl)acetamidine => Aminoimidazole ribotide. Reaction R04208.
(6) Aminoimidazole ribotide => 5-Carboxyamino-1-(5-phospho-D-ribosyl)imidazole. ATP + Aminoimidazole ribotide + HCO3- <=> ADP + Orthophosphate + 5-Carboxyamino-1-(5-phospho-D-ribosyl)imidazole (R07404, EC 6.3.4.18). Catalysed by 5-(carboxyamino)imidazole ribonucleotide synthase: EJ995_05065.
(7) 5-Carboxyamino-1-(5-phospho-D-ribosyl)imidazole <=> 1-(5-Phospho-D-ribosyl)-5-amino-4-imidazolecarboxylate (R07405, EC 5.4.99.18). Catalysed by 5-(carboxyamino)imidazole ribonucleotide mutase: purE (EJ995_07420).
(8) 1-(5-Phospho-D-ribosyl)-5-amino-4-imidazolecarboxylate <=> 1-(5'-Phosphoribosyl)-5-amino-4-(N-succinocarboxamide)-imidazole. Reaction R04591.
(9) 1-(5'-Phosphoribosyl)-5-amino-4-(N-succinocarboxamide)-imidazole <=> 1-(5'-Phosphoribosyl)-5-amino-4-imidazolecarboxamide. Reaction R04559.
(10) 1-(5'-Phosphoribosyl)-5-amino-4-imidazolecarboxamide => 1-(5'-Phosphoribosyl)-5-formamido-4-imidazolecarboxamide. 10-Formyltetrahydrofolate + 1-(5'-Phosphoribosyl)-5-amino-4-imidazolecarboxamide <=> Tetrahydrofolate + 1-(5'-Phosphoribosyl)-5-formamido-4-imidazolecarboxamide (R04560, EC 2.1.2.3). Catalysed by phosphoribosylaminoimidazolecarboxamide formyltransferase / IMP cyclohydrolase: purH (EJ995_04880).
(11) 1-(5'-Phosphoribosyl)-5-formamido-4-imidazolecarboxamide <=> IMP. IMP + H2O <=> 1-(5'-Phosphoribosyl)-5-formamido-4-imidazolecarboxamide (R01127, EC 3.5.4.10). Catalysed by phosphoribosylaminoimidazolecarboxamide formyltransferase / IMP cyclohydrolase: purH.

Further reactions
* IMP => Inosine. IMP + H2O <=> Inosine + Orthophosphate (R01126, EC 3.1.3.5). Catalysed by 5'/3'-nucleotidase: surE (EJ995_04925).
* AMP => Adenosine. AMP + H2O <=> Adenosine + Orthophosphate (R00183, EC 3.1.3.5). Catalysed by 5'/3'-nucleotidase: surE.
* AMP <=> ADP. ATP + AMP <=> 2 ADP (R00127, EC 2.7.4.3). Catalysed by adenylate kinase: EJ995_05070.
* IMP => Xanthosine 5'-phosphate. IMP + NAD+ + H2O <=> Xanthosine 5'-phosphate + NADH + H+ (R01130, EC 1.1.1.205). Catalysed by IMP dehydrogenase: guaB (EJ995_06235).
* GMP => Guanosine. GMP + H2O <=> Guanosine + Orthophosphate (R01227, EC 3.1.3.5). Catalysed by 5'/3'-nucleotidase: surE.
* Deoxyadenosine => dAMP. ATP + Deoxyadenosine <=> ADP + dAMP (R02089, EC 2.7.1.76). Catalysed by deoxyadenosine/deoxycytidine kinase: EJ995_04040.
* dAMP <=> dADP. ATP + dAMP <=> ADP + dADP (R01547, EC 2.7.4.3). Catalysed by adenylate kinase: EJ995_05070.
* dAMP <=> Deoxyadenosine. dAMP + H2O <=> Deoxyadenosine + Orthophosphate (R02088, EC 3.1.3.5). Catalysed by 5'/3'-nucleotidase: surE.
* Xanthosine 5'-phosphate => Xanthosine. Xanthosine 5'-phosphate + H2O <=> Xanthosine + Orthophosphate (R02719, EC 3.1.3.5). Catalysed by 5'/3'-nucleotidase: surE.
* dGMP <=> Deoxyguanosine. dGMP + H2O <=> Deoxyguanosine + Orthophosphate (R01968, EC 3.1.3.5). Catalysed by 5'/3'-nucleotidase: surE.
* dGTP => Deoxyguanosine. dGTP + H2O <=> Deoxyguanosine + Triphosphate (R01856, EC 3.1.5.1). Catalysed by dGTPase: dgt (EJ995_01365).
* alpha-D-Ribose 1-phosphate <=> D-Ribose 5-phosphate (R01057, EC 5.4.2.2). Catalysed by phosphoglucomutase: EJ995_10130.
* 3'-AMP => Adenosine. 3'-AMP + H2O <=> Adenosine + Orthophosphate (R01562, EC 3.1.3.6). Catalysed by 5'/3'-nucleotidase: surE.
* Guanosine 3'-phosphate => Guanosine. Guanosine 3'-phosphate + H2O <=> Guanosine + Orthophosphate (R02148, EC 3.1.3.6). Catalysed by 5'/3'-nucleotidase: surE.
* Sulfate => Adenylyl sulfate. ATP + Sulfate <=> Diphosphate + Adenylyl sulfate (R00529, EC 2.7.7.4). Catalysed by sulfate adenylyltransferase subunit 2: cysD (EJ995_04625).

The pathway described above: Purine metabolism - Nonlabens ponticola
KEGG pathway noj00230
Class: Metabolism > Nucleotide metabolism

Modules complete in this genome
* De novo purine biosynthesis, PRPP + glutamine => IMP (M00048)
* Adenine ribonucleotide biosynthesis, IMP => ADP,ATP (M00049)
